Pathway: Novobiocin biosynthesis - Vibrio natriegens
KEGG pathway vna00401
Organism: Vibrio natriegens (Prokaryotes > Bacteria > other Gammaproteobacteria > Vibrio)
Projected from a reference pathway through KEGG orthologs, so not all of it need apply to this organism.
Only part of this genome's gene assignments is listed here.
Class: Metabolism > Biosynthesis of other secondary metabolites

## Reactions
* L-Tyrosine <=> 3-(4-Hydroxyphenyl)pyruvate. L-Tyrosine + 2-Oxoglutarate <=> 3-(4-Hydroxyphenyl)pyruvate + L-Glutamate (R00734, EC 2.6.1.1, 2.6.1.57, 2.6.1.9). Catalysed by aspartate aminotransferase: PN96_20475; histidinol-phosphate aminotransferase: PN96_07790, PN96_17550; aromatic-amino-acid transaminase: PN96_04195, PN96_23215.
* Prephenate => 3-(4-Hydroxyphenyl)pyruvate. Prephenate + NAD+ <=> 3-(4-Hydroxyphenyl)pyruvate + CO2 + NADH + H+ (R01728, EC 1.3.1.12). Catalysed by chorismate mutase / prephenate dehydrogenase: tyrA (PN96_10810).
